Glycogen biosynthesis in Cryobacterium adonitolivorans

Class: Glycan biosynthesis. Proteins placed by automatic annotation (unreviewed entries).

Member: glucose-1-phosphate adenylyltransferase (EC 2.7.7.27). Genes: glgC (E3O42_14140, A0A4R8W326)
  alpha-D-glucose 1-phosphate + ATP + H(+) = ADP-alpha-D-glucose + diphosphate [RHEA:12120]
Member: maltokinase (EC 2.7.1.175). Genes: E3O42_01310 (A0A4R8WGD8)
  D-maltose + ATP = alpha-maltose 1-phosphate + ADP + H(+) [RHEA:31915]
Other members. Genes: glgB (E3O42_17225, A0A4R8W1A7)
